One subsystem of Gut microbiome atlas model msp_1157, a genome-scale metabolic model of unclassified RF39 Mollicutes (metagenomic species pangenome msp_1157): 8 reactions.
The model file names no subsystems; reactions are grouped by the subsystem or pathway that their identifiers have in BiGG, VMH, KEGG or MetaCyc, so a group may be only a fragment of its pathway.

reaction | equation | compartment | EC | gene rule | PMID
N6-Acetyl-LL-2,6-diaminoheptanedioate amidohydrolase | H2O + N-acetyl-LL-2,6-diaminopimelate => Acetate + LL-2,6-Diaminopimelate | cytosol | 3.5.1.47 | - | -
LL-2,6-Diaminoheptanedioate 2-epimerase | LL-2,6-Diaminopimelate <=> meso-2,6-Diaminopimelate | cytosol | 5.1.1.7 | - | -
UDP-N-acetylmuramoyl-L-alanyl-D-glutamate:meso-2,6- | ATP + meso-2,6-Diaminopimelate + UDP-N-acetylmuramoyl-L-alanyl-D-glutamate => ADP + Phosphate + H+ + UDP-N-acetylmuramoyl-L-alanyl-D-gamma-glutamyl-meso-2-6-diaminopimelate | cytosol | 6.3.2.13 | - | -
UDP-N-acetylmuramoyl-L-alanyl-D-glutamyl-meso-2,6- | ATP + Ala-Ala + UDP-N-acetylmuramoyl-L-alanyl-D-gamma-glutamyl-meso-2-6-diaminopimelate => ADP + Phosphate + H+ + UDP-N-acetylmuramoyl-L-alanyl-D-glutamyl-6-carboxy-L-lysyl-D-alanyl- D-alanine | cytosol | 6.3.2.10, 6.3.2.15 | - | -
2,3,4,5-Tetrahydrodipicolinate:NADP+ oxidoreductase | NADP + tetrahydrodipicolinate <=> NADPH + H+ + Dihydrodipicolinate | cytosol | 1.3.1.26 | - | -
Acetyl-CoA:L-2,3,4,5-tetrahydrodipicolinate N2-acetyltransferase | H2O + Acetyl-CoA + tetrahydrodipicolinate <=> CoA + L-2-Acetamido-6-oxopimelate | cytosol | 2.3.1.89 | - | -
Acetyl-L,L-diaminopimelate aminotransferase | 2-Oxoglutarate + N-acetyl-LL-2,6-diaminopimelate <=> L-Glutamate + L-2-Acetamido-6-oxopimelate | cytosol | 2.6.1.- | - | -
N-Succinyl-L-2,6-diaminoheptanedioate:2-ocoglytarate | 2-Oxoglutarate + N-Succinyl-L-2,6-diaminopimelate <=> L-Glutamate + N-Succinyl-L-2-amino-6-oxopimelate | cytosol | 2.6.1.17 | - | -

Subsystem: Lysine biosynthesis